# AALP_AA7G264300 targets

Organism: Arabis alpina
Source: PlantRegMap
Method: promoter scan with the factor's binding motif, no further support

Genes with the motif in their promoter (427):
AALP_AA8G265300, AALP_AA5G111900, AALP_AA3G024400, AALP_AA3G345800, AALP_AAs64007U000600, AALP_AA5G215900, AALP_AA8G165400, AALP_AA8G039000, AALP_AA5G163800, AALP_AA6G284700, AALP_AA6G224400, AALP_AA3G198800, AALP_AA4G201300, AALP_AA4G215800, AALP_AA6G228300, AALP_AA3G289700, AALP_AAs65556U000100, AALP_AA8G354200, AALP_AA3G277300, AALP_AA5G139000, AALP_AA8G132800, AALP_AA7G137800, AALP_AA7G250800, AALP_AA6G227700, AALP_AA8G186900,
AALP_AA3G028900, AALP_AA8G053200, AALP_AA6G284400, AALP_AA6G140900, AALP_AAs73553U000100, AALP_AA3G114900, AALP_AA2G190300, AALP_AA8G244600, AALP_AAs55428U000500, AALP_AAs43732U000100, AALP_AA7G045800, AALP_AA5G053200, AALP_AA6G138900, AALP_AAs48002U000300, AALP_AAs60866U000100, AALP_AAs59458U000100, AALP_AA2G253400, AALP_AA4G150300, AALP_AA6G162800, AALP_AA5G282500, AALP_AA5G263600, AALP_AA3G244000, AALP_AA8G137800, AALP_AAs59596U000100, AALP_AA8G096300,
AALP_AA1G213600, AALP_AA8G346100, AALP_AA3G061500, AALP_AA8G504000, AALP_AA1G329900, AALP_AA5G178000, AALP_AA2G122900, AALP_AA8G131600, AALP_AAs70404U000100, AALP_AA1G026200, AALP_AA7G144300, AALP_AA4G242200, AALP_AAs52663U000100, AALP_AAs73682U000100, AALP_AA5G098000, AALP_AA2G061800, AALP_AA6G257100, AALP_AA3G141400, AALP_AA1G341000, NCS6, AALP_AA5G137700, AALP_AA2G151300, AALP_AA8G299600, AALP_AA8G342400, AALP_AA1G271000,
AALP_AA8G412500, AALP_AA4G254900, AALP_AA8G392900, AALP_AA7G055600, AALP_AAs48948U000100, AALP_AA6G125400, AALP_AAs75063U000200, AALP_AA4G220100, AALP_AA8G333300, AALP_AA4G257700, AALP_AA1G336200, AALP_AA4G013900, AALP_AA7G165000, AALP_AAs48021U000600, AALP_AA5G111800, AALP_AA2G002600, AALP_AA7G163300, AALP_AA4G143400, AALP_AA6G115000, AALP_AA8G477900, AALP_AAs63571U000300, AALP_AA4G260700, AALP_AA4G023700, AALP_AA4G254800, AALP_AA5G283400,
AALP_AA3G286600, AALP_AA5G105300, AALP_AA8G484100, AALP_AA7G193500, AALP_AA8G343400, AALP_AA3G243900, AALP_AA4G218100, AALP_AA8G225200, AALP_AA6G159600, AALP_AA8G465100, AALP_AA4G159800, AALP_AAs42697U000100, AALP_AA8G182000, AALP_AA3G166300, AALP_AA1G053600, AALP_AA4G252500, AALP_AA5G263900, AALP_AA5G198100, AALP_AA7G109000, AALP_AA1G068200, AALP_AAs47561U000400, AALP_AA3G261500, AALP_AA5G062200, AALP_AA5G107800, AALP_AA8G414000,
AALP_AA8G456600, AALP_AA7G145400, AALP_AAs60104U000400, AALP_AAs67875U000400, AALP_AA1G123200, AALP_AA5G079800, AALP_AA2G119400, AALP_AA7G142500, AALP_AAs48387U000100, PFP-ALPHA, AALP_AA8G326400, AALP_AA1G067800, AALP_AA3G302100, AALP_AA1G004300, AALP_AA2G150000, AALP_AA8G487400, AALP_AA8G310700, AALP_AA8G318900, AALP_AA1G215300, AALP_AA2G188300, AALP_AA4G216900, AALP_AA7G173800, AALP_AA6G123200, AALP_AA7G021800, AALP_AA1G338000,
AALP_AA6G068600, AALP_AA7G220500, AALP_AA4G107600, AALP_AA1G240200, AALP_AA3G060200, AALP_AAs67063U000300, AALP_AA6G313000, AALP_AA1G324900, AALP_AA2G041500, AALP_AA8G382800, AALP_AA1G052300, AALP_AAs66709U000100, AALP_AA4G104600, AALP_AA8G377700, AALP_AA6G087600, AALP_AA6G000300, AALP_AA1G106500, AALP_AA3G297900, AALP_AAs59053U000100, AALP_AA5G133400, AALP_AA6G165500, AALP_AA6G304700, AALP_AAs65606U000100, AALP_AA8G460500, AALP_AA6G202300,
AALP_AA1G187900, AALP_AA1G174400, AALP_AA6G157200, AALP_AA2G150100, AALP_AA1G137200, AALP_AA8G110300, AALP_AA8G006300, AALP_AA8G406200, AALP_AA3G091000, AALP_AA8G001900, AALP_AA8G022600, AALP_AA3G020800, AALP_AA7G082100, AALP_AA6G116300, AALP_AA7G202200, AALP_AA6G229500, AALP_AA2G254500, AALP_AA3G110100, AALP_AA3G218200, AALP_AA3G133500, AALP_AA2G115100, AALP_AA8G507900, AALP_AA3G014200, AALP_AA1G177900, AALP_AAs58904U000500,
AALP_AAs50814U000100, AALP_AA8G004100, AALP_AA8G284300, AALP_AA3G315600, AALP_AA4G203100, AALP_AA1G032400, AALP_AA3G042800, AALP_AA6G117300, AALP_AA6G155700, AALP_AA1G262400, AALP_AA5G010700, AALP_AAs73735U000100, AALP_AA6G004400, AALP_AA6G344600, AALP_AA8G263700, AALP_AA3G046200, AALP_AA7G142300, AALP_AA1G110400, AALP_AA5G255300, AALP_AA1G107200, AALP_AA3G107100, AALP_AA5G238100, AALP_AA6G217300, AALP_AA8G108700, AALP_AA5G041600,
AALP_AA5G097200, AALP_AA6G170700, AALP_AA1G103100, AALP_AA3G157400, AALP_AA8G510200, AALP_AA4G269000, AALP_AA1G106700, AALP_AA3G071500, AALP_AA8G019900, AALP_AA7G260600, AALP_AA4G047900, AALP_AA4G226400, AALP_AA2G173800, AALP_AA1G064200, AALP_AA4G169200, AALP_AA8G001700, AALP_AA8G263000, AALP_AA3G183800, AALP_AA3G183900, AALP_AA3G265500, AALP_AA8G069300, AALP_AA3G303200, AALP_AA2G210800, AALP_AA5G104200, AALP_AA7G080400,
AALP_AA8G152300, AALP_AAs70172U000100, AALP_AA4G150400, AALP_AAs44563U000100, AALP_AA5G103300, AALP_AA3G141000, AALP_AA4G024800, AALP_AA6G197000, AALP_AA4G062400, AALP_AA8G113600, AALP_AA4G173100, AALP_AA6G155600, AALP_AA6G336200, AALP_AA8G190800, AALP_AA5G188300, AALP_AA4G255600, AALP_AA8G390300, AALP_AA6G240900, AALP_AAs62112U000300, AALP_AA5G248900, AALP_AA5G170600, AALP_AA2G227100, AALP_AA8G279000, AALP_AA7G136500, AALP_AA4G026500,
AALP_AA2G255500, AALP_AA8G153800, AALP_AA1G179000, AALP_AA6G063800, AALP_AA1G172300, AALP_AA1G109600, AALP_AA6G227400, AALP_AA5G096400, AALP_AA6G148000, AALP_AA7G029600, AALP_AA4G137400, AALP_AA8G348800, AALP_AA2G035300, AALP_AA1G181400, AALP_AA5G248800, AALP_AA8G499000, AALP_AA3G266500, AALP_AAs48490U000100, AALP_AAs74222U000100, AALP_AA3G376000, AALP_AA8G348700, AALP_AA5G207100, AALP_AA4G048900, AALP_AAs49362U000300, AALP_AA5G024600,
AALP_AA7G063400, AALP_AAs66509U000200, AALP_AA1G254800, AALP_AA4G064900, AALP_AA7G109100, AALP_AA5G071600, AALP_AA8G467600, AALP_AA4G237000, AALP_AAs44880U000200, AALP_AA4G076400, AALP_AA3G168800, AALP_AA2G259800, AALP_AA6G318100, AALP_AA1G004400, AALP_AA7G022800, AALP_AA8G457300, AALP_AA1G081000, AALP_AA4G064700, AALP_AA8G388400, AALP_AA8G353300, AALP_AA3G106600, AALP_AA3G324800, AALP_AA2G200300, AALP_AA6G102000, AALP_AA4G012800,
AALP_AA3G168900, AALP_AA8G284500, AALP_AA5G099300, AALP_AA8G061500, AALP_AA4G127000, AALP_AA5G274200, AALP_AAs54367U000100, AALP_AA8G388800, AALP_AA3G214600, AALP_AA5G132200, AALP_AA5G110200, AALP_AA3G253200, AALP_AA6G317300, AALP_AA4G027000, AALP_AA5G166000, AALP_AA8G044800, AALP_AA3G022900, AALP_AA3G138400, AALP_AA8G456000, AALP_AA6G009400, AALP_AA3G266800, AALP_AAs44027U000100, AALP_AA4G147600, AALP_AA8G135100, AALP_AA4G249500,
AALP_AAs40868U000100, AALP_AA5G273400, AALP_AA7G260700, AALP_AA2G217400, AALP_AA7G266800, AALP_AA8G427700, AALP_AA8G260800, AALP_AA2G203300, AALP_AA5G034600, AALP_AA4G052900, AALP_AA6G064300, AALP_AA1G169900, AALP_AA6G305000, AALP_AA5G244300, AALP_AA4G207100, AALP_AA5G096100, AALP_AA8G309300, AALP_AA4G085400, AALP_AA2G167400, AALP_AA4G046000, AALP_AA3G083400, AALP_AA3G052600, AALP_AA8G198500, AALP_AA1G251500, AALP_AA1G330900,
AALP_AA6G260700, AALP_AA4G179200, AALP_AAs49647U000100, AALP_AA3G300100, AALP_AA6G159000, AALP_AA1G046500, AALP_AA4G034000, AALP_AA3G366900, AALP_AA1G042500, AALP_AA6G102800, AALP_AA3G222800, AALP_AAs62041U000300, AALP_AA5G036800, AALP_AA8G485300, AALP_AA7G127200, AALP_AAs64569U000100, AALP_AA6G208900, AALP_AA2G025400, AALP_AA8G229400, AALP_AA8G272800, AALP_AAs50696U000100, AALP_AA8G452600, AALP_AA3G290700, AALP_AA7G044500, AALP_AAs51708U000100,
AALP_AA5G264000, AALP_AA3G018200, AALP_AA3G279600, AALP_AA8G011100, AALP_AAs65400U000600, AALP_AA3G023400, AALP_AA8G022000, AALP_AA4G019500, AALP_AA3G310000, AALP_AA1G213100, AALP_AA2G078000, AALP_AA8G497100, AALP_AA5G293000, AALP_AAs40315U000100, AALP_AA8G424500, AALP_AA7G082200, AALP_AA8G075200, AALP_AA6G049000, AALP_AAs60715U001100, AALP_AA3G323700, AALP_AA8G028700, AALP_AA8G510500, AALP_AA7G164700, AALP_AA8G089800, AALP_AA3G059700,
AALP_AA3G237100, AALP_AA1G268100
